Sulfur metabolism in Drosophila navojoa

Class: Energy metabolism. Proteins placed by automatic annotation (unreviewed entries).

Other members. Genes: AWZ03_014077 (A0A484ASD4)
